Chorismate biosynthesis in Aureibaculum marinum

Class: Metabolic intermediate biosynthesis. Proteins placed by automatic annotation (unreviewed entries).

Sub-pathway: chorismate from D-erythrose 4-phosphate and phosphoenolpyruvate
Step 3 of 7: 3-dehydroquinate dehydratase (EC 4.2.1.10). Genes: aroQ (EGM88_01145, A0A3N4PJW6)
  3-dehydroquinate = 3-dehydroshikimate + H2O [RHEA:21096]
Step 5 of 7: shikimate kinase (EC 2.7.1.71). Genes: aroK (EGM88_13860, A0A3N4N9I3)
  shikimate + ATP = 3-phosphoshikimate + ADP + H(+) [RHEA:13121]
Step 6 of 7: 3-phosphoshikimate 1-carboxyvinyltransferase (EC 2.5.1.19). Genes: EGM88_11110 (A0A3N4NNE5)
  3-phosphoshikimate + phosphoenolpyruvate = 5-O-(1-carboxyvinyl)-3-phosphoshikimate + phosphate [RHEA:21256]
Step 7 of 7: chorismate synthase (EC 4.2.3.5). Genes: aroC (EGM88_14495, A0A3N4NHY6)
  5-O-(1-carboxyvinyl)-3-phosphoshikimate = chorismate + phosphate [RHEA:21020]
